Secondary metabolism > terpenoids > carotenoid biosynthesis > carotenes
Tripterygium wilfordii, MapMan bin assignment (PLAZA 5.0)

Identifier: 9.1.6.1
Parent bin: Secondary metabolism > terpenoids > carotenoid biosynthesis
Child terms with annotated genes: Secondary metabolism > terpenoids > carotenoid biosynthesis > carotenes > phytoene synthase (PSY) (5); Secondary metabolism > terpenoids > carotenoid biosynthesis > carotenes > phytoene desaturase (PDS) (2); Secondary metabolism > terpenoids > carotenoid biosynthesis > carotenes > zeta-carotene isomerase (Z-ISO) (1); Secondary metabolism > terpenoids > carotenoid biosynthesis > carotenes > zeta-carotene desaturase (ZDS) (1); Secondary metabolism > terpenoids > carotenoid biosynthesis > carotenes > lycopene epsilon cyclase (LCY-e) (1); Secondary metabolism > terpenoids > carotenoid biosynthesis > carotenes > lycopene beta cyclase (LCY-b) (3); Secondary metabolism > terpenoids > carotenoid biosynthesis > carotenes > carotenoid isomerase (CrtISO) (1)

Secondary metabolism > terpenoids > carotenoid biosynthesis > carotenes > phytoene synthase (PSY) (5):
TWI32G1099, TWI53G0906, TWI53G1492, TWI59G0716, TWI74G0540

Secondary metabolism > terpenoids > carotenoid biosynthesis > carotenes > phytoene desaturase (PDS) (2):
TWI38G1596, TWI63G1808

Secondary metabolism > terpenoids > carotenoid biosynthesis > carotenes > zeta-carotene isomerase (Z-ISO) (1):
- TWI09G1191

Secondary metabolism > terpenoids > carotenoid biosynthesis > carotenes > zeta-carotene desaturase (ZDS) (1):
TWI56G0866

Secondary metabolism > terpenoids > carotenoid biosynthesis > carotenes > lycopene epsilon cyclase (LCY-e) (1):
TWI34G1733

Secondary metabolism > terpenoids > carotenoid biosynthesis > carotenes > lycopene beta cyclase (LCY-b) (3):
- TWI31G0135
- TWI74G1283
- TWI79G0311

Secondary metabolism > terpenoids > carotenoid biosynthesis > carotenes > carotenoid isomerase (CrtISO) (1):
- TWI53G0494
